# Cell wall organisation > cellulose > cellulose synthase complex (CSC) > CSC assembly

Organism: Selaginella moellendorffii
Source: MapMan bin assignment (PLAZA 5.0)

Cell wall organisation > cellulose > cellulose synthase complex (CSC) > CSC assembly > regulatory protein (STELLO) (2):
- SMO165G0114
- SMO329G0078

Identifier: 21.1.1.2
Parent bin: Cell wall organisation > cellulose > cellulose synthase complex (CSC)
Child terms with annotated genes: Cell wall organisation > cellulose > cellulose synthase complex (CSC) > CSC assembly > regulatory protein (STELLO) (2)
